MapMan bin: External stimuli response > toxic compounds > arsenic > vacuolar sequestration
Species: Oryza sativa ssp. japonica
Database: MapMan bin assignment (PLAZA 5.0)
Identifier: 26.7.2.4
Parent bin: External stimuli response > toxic compounds > arsenic
Child terms with annotated genes: External stimuli response > toxic compounds > arsenic > vacuolar sequestration > glutathione S-conjugate transporter (1)

External stimuli response > toxic compounds > arsenic > vacuolar sequestration > glutathione S-conjugate transporter (1):
- LOC4337027 (ABC transporter C family member 2)
